MapMan bin: Cell cycle organisation > DNA replication > telomere replication > telomerase ribonucleoprotein complex > reverse transcriptase protein component TERT
Species: Brachypodium distachyon
Database: MapMan bin assignment (PLAZA 5.0)
Identifier: 13.2.5.1.1
Parent bin: Cell cycle organisation > DNA replication > telomere replication > telomerase ribonucleoprotein complex

Genes assigned to this bin (1):
- LOC100830375 (telomerase reverse transcriptase)
